Organism: Paenibacillus herberti. Proteins placed by automatic annotation (unreviewed entries).

Sub-pathway: (R)-pantoate from 3-methyl-2-oxobutanoate
Step 1 of 2: 3-methyl-2-oxobutanoate hydroxymethyltransferase (EC 2.1.2.11). Genes: panB (CGZ75_08090, A0A229P406)
  (6R)-5,10-methylene-5,6,7,8-tetrahydrofolate + 3-methyl-2-oxobutanoate + H2O = 2-dehydropantoate + (6S)-5,6,7,8-tetrahydrofolate [RHEA:11824]
Step 2 of 2: 2-dehydropantoate 2-reductase (EC 1.1.1.169). Genes: CGZ75_02640 (A0A229P0K3)
  (R)-pantoate + NADP(+) = 2-dehydropantoate + NADPH + H(+) [RHEA:16233]

Sub-pathway: beta-alanine from L-aspartate
Step 1 of 1: aspartate 1-decarboxylase (EC 4.1.1.11). Genes: panD (CGZ75_06800, A0A229P290), panD (CGZ75_08080, A0A229P3E7)
  L-aspartate + H(+) = beta-alanine + CO2 [RHEA:19497]

Sub-pathway: (R)-pantothenate from (R)-pantoate and beta-alanine
Step 1 of 1: pantoate--beta-alanine ligase (AMP-forming) (EC 6.3.2.1). Genes: panC (CGZ75_08085, A0A229P3A9)
  (R)-pantoate + beta-alanine + ATP = (R)-pantothenate + AMP + diphosphate + H(+) [RHEA:10912]

Pathway: (R)-pantothenate biosynthesis (cofactor biosynthesis) in Paenibacillus herberti.
